# NOPCHAP1
Organism: Homo sapiens

Predicted complexes listed under this subunit:
- NOPCHAP1, CT55 [hu.MAP2]
- BLTP3B, NOPCHAP1, CT55 [hu.MAP, hu.MAP2]
- BLTP3B, DNAJB6, NOPCHAP1, CT55 [hu.MAP2]